One subsystem of 8030 (GEMsforTrophicLevels), a genome-scale metabolic model of Salmo salar: 519 reactions and 130 genes (part 4 of 4).

393. 3-Hydroxyacyl Coenzyme A Dehydrogenase, EC 1.1.1.35
   H+ + NADPH + 2-trans-4-cis-decadienoyl-CoA ⇌ NADP+ + trans-3-decenoyl-CoA  (cytosol)
   Genes: hsd17b10
   Evidence: PMID 11356164, 7775433

394. Transport of 2-Methylcrotonoyl Coenzyme A into Cytosol
   tiglyl-CoA [mitochondria] ⇌ tiglyl-CoA [cytosol]
   Genes: LOC106586586 or LOC100136409
   Evidence: PMID 20511713, 11859412, 16908521, 8001684

395. Transport of (R)-3-Hydroxybutanoyl Coenzyme A into Cytosol
   (R)-3-hydroxybutanoyl-CoA [mitochondria] ⇌ (R)-3-hydroxybutanoyl-CoA [cytosol]
   Genes: LOC106586586 or LOC100136409
   Evidence: PMID 20511713, 11859412, 16908521, 8001684

396. Transport of Butyryl Carnitine into the Extra Cellular Space, EC 1.1.1.62
   O-butanoylcarnitine [cytosol] → O-butanoylcarnitine [extracellular]

397. Transport of Octanoyl Carnitine into the Extra Cellular Space
   L-octanoylcarnitine [cytosol] → L-octanoylcarnitine [extracellular]

398. Transport of Decanoate (N-C10:0) into the E.R. by Diffusion
   decanoic acid [cytosol] ⇌ decanoic acid [endoplasmic reticulum]

399. Fatty Acid Omega Oxidation (Mc10->W-Ohmc10), Endoplasmatic Reticulum
   H+ + NADPH + O2 + decanoic acid → H2O + NADP+ + W-Hydroxydecanoicacid  (endoplasmic reticulum)
   Genes: LOC106592262 or LOC106605105 or cyp4t8

400. Transport of W-Hydroxydecanoic Acid by Diffusion
   W-Hydroxydecanoicacid [endoplasmic reticulum] ⇌ W-Hydroxydecanoicacid [cytosol]
   Evidence: PMID 10331655, 11478366

401. Fatty Acid Omega Oxidation (W-Ohmc10->Dc10)
   H2O + 2 NAD+ + W-Hydroxydecanoicacid → 3 H+ + 2 NADH + Sebacicacid  (cytosol)
   Genes: (LOC106581512 or al3a2) and (LOC106600509 or ENSSSAG00000015083 or ENSSSAG00000073069)

402. Activation of Sebacic Acidd
   ATP + CoA + Sebacicacid → AMP + PPi + Sebacoyl Coenzyme A  (cytosol)

403. Transport of Sebacic Acid into Cytosol (Diffusion)
   Sebacicacid [peroxisome] ⇌ Sebacicacid [cytosol]

404. Absorption Or Uptake of 13-Docosenoic Acid into Cells
   ATP [cytosol] + cis-erucic acid [extracellular] + CoA [cytosol] → AMP [cytosol] + PPi [cytosol] + 13-Docosenoyl Coenzyme A [cytosol]
   Genes: LOC106606772 or slc27a4 or LOC106568426 or LOC106601642 or ENSSSAG00000059389 or slc27a6 or LOC106571805
   Evidence: PMID 16868315, 17901542, 17495600

405. Transport of Docosanoic Acid by Diffusion
   behenic acid [cytosol] ⇌ behenic acid [endoplasmic reticulum]
   Evidence: PMID 10331655, 11478365

406. Fatty Acid Omega Oxidation by Hydroxylases (C22->C22Dc), Endoplasmatic Reticulum
   behenic acid + 2 H+ + 3 NADPH + 3 O2 → 4 H2O + 3 NADP+ + Docosanedioicacid  (endoplasmic reticulum)
   Genes: LOC106592262 or LOC106605105 or cyp4t8
   Evidence: PMID 15716582, 19783438

407. Transport of Docosanedioic Acid by Diffusion
   Docosanedioicacid [endoplasmic reticulum] ⇌ Docosanedioicacid [cytosol]
   Evidence: PMID 10331655, 11478366

408. Excretion of Docosanedioic Acid
   Docosanedioicacid [cytosol] ⇌ Docosanedioicacid [extracellular]
   Evidence: PMID 15716582

409. Fatty Acid Omega Oxidation (C22->W-Ohc22), Endoplasmatic Reticulum
   behenic acid + NADPH + O2 → H2O + NADP+ + W-Hydroxydocosanoicacid  (endoplasmic reticulum)
   Genes: LOC106592262 or LOC106605105 or cyp4t8
   Evidence: PMID 15716582, 19783438

410. Transport of W-Hydroxydocosanoic Acid by Diffusion
   W-Hydroxydocosanoicacid [endoplasmic reticulum] ⇌ W-Hydroxydocosanoicacid [cytosol]
   Evidence: PMID 10331655, 11478366

411. Fatty Acid Omega Oxidation (W-Ohc22->C22Dc)
   H2O + 2 NAD+ + W-Hydroxydocosanoicacid → 2 H+ + 2 NADH + Docosanedioicacid  (cytosol)
   Genes: (LOC106581512 or al3a2) and (LOC106600509 or ENSSSAG00000015083 or ENSSSAG00000073069)
   Evidence: PMID 15716582

412. Fatty Acid Beta Oxidation (C10:1->C8:0), Peroxisomal
   (2E)-decenoyl-CoA + CoA + H2O + NAD+ → acetyl-CoA + H+ + NADH + octanoyl-CoA  (peroxisome)
   Genes: (ENSSSAG00000044969 or ENSSSAG00000045640) and (ENSSSAG00000052819 or ehhadh) and (hsd17b4 or ENSSSAG00000078154)
   Evidence: PMID 20558530

413. Fatty Acid Beta Xoidation (C12:1->C10), Peroxisomal
   (2E)-dodecenoyl-CoA + CoA + H2O + NAD+ → acetyl-CoA + decanoyl-CoA + H+ + NADH  (peroxisome)
   Genes: (ENSSSAG00000044969 or ENSSSAG00000045640) and (ENSSSAG00000052819 or ehhadh) and (hsd17b4 or ENSSSAG00000078154)
   Evidence: PMID 10709653, 11296696, 11330072, 16766224

414. Fatty Acid Beta Oxidation (C15Br->C13Br), Peroxisomal
   CoA + H2O + NAD+ + O2 + Pristanoyl Coenzyme A → 4,8,12-trimethyltridecanoyl-CoA + H+ + H2O2 + NADH + propanoyl-CoA  (peroxisome)
   Genes: (ENSSSAG00000044969 or ENSSSAG00000045640) and (ENSSSAG00000052819 or ehhadh) and (hsd17b4 or ENSSSAG00000078154) and acox3
   Evidence: PMID 11591435

415. Fatty Acid Beta Oxidation (C13Br->C11Br), Peroxisomal
   4,8,12-trimethyltridecanoyl-CoA + CoA + H2O + NAD+ + O2 → acetyl-CoA + H+ + H2O2 + NADH + 2,6,10-Trimethyl Undecanoyl Coenzyme A  (peroxisome)
   Genes: (ENSSSAG00000044969 or ENSSSAG00000045640) and (ENSSSAG00000052819 or ehhadh) and (hsd17b4 or ENSSSAG00000078154) and acox3
   Evidence: PMID 11591435

416. Fatty Acid Beta Oxidation (C11Br->C9Br), Peroxisomal
   CoA + H2O + NAD+ + O2 + 2,6,10-Trimethyl Undecanoyl Coenzyme A → H+ + H2O2 + NADH + propanoyl-CoA + 4,8-Dimethylnonanoyl Coenzyme A  (peroxisome)
   Genes: (ENSSSAG00000044969 or ENSSSAG00000045640) and (ENSSSAG00000052819 or ehhadh) and (hsd17b4 or ENSSSAG00000078154) and acox3
   Evidence: PMID 11591435

417. Fatty Acid Alpha Oxidation (2-Hydroxyphytanoyl Coenzyme A) (NADP), Peroxisomal
   2-hydroxyphytanoyl-CoA + H2O + NADP+ → formyl-CoA + 2 H+ + NADPH + pristanic acid  (peroxisome)
   Genes: (LOC106581512 or al3a2) and (ENSSSAG00000010436 or ENSSSAG00000032111 or ENSSSAG00000035943 or ENSSSAG00000039194 or LOC106596819)
   Evidence: PMID 11356164, 8144536

418. Fatty Acid Alpha Oxidation (2-Hydroxyphytanoyl Coenzyme A) (NAD), Peroxisomal
   2-hydroxyphytanoyl-CoA + H2O + NAD+ → formyl-CoA + 2 H+ + NADH + pristanic acid  (peroxisome)
   Genes: (LOC106581512 or al3a2) and (ENSSSAG00000010436 or ENSSSAG00000032111 or ENSSSAG00000035943 or ENSSSAG00000039194 or LOC106596819)
   Evidence: PMID 11591435

419. Fatty Acid Omega Oxidation (C16->W-Ohc16), Endoplasmatic Reticulum
   H+ + NADPH + O2 + palmitate → H2O + NADP+ + 16-hydroxyhexadecanoic acid  (endoplasmic reticulum)
   Genes: LOC106592262 or LOC106605105 or cyp4t8
   Evidence: PMID 4703570, 9827430, 15060085

420. Transport of W-Hydroxypalmitic Acid by Diffusion
   16-hydroxyhexadecanoic acid [endoplasmic reticulum] ⇌ 16-hydroxyhexadecanoic acid [cytosol]
   Evidence: PMID 10331655, 11478366

421. Fatty Acid Omega Oxidation (W-Ohc16->C16Dc)
   16-hydroxyhexadecanoic acid + H2O + 2 NAD+ → 3 H+ + 2 NADH + Hexadecanediocacid  (cytosol)
   Genes: (LOC106581512 or al3a2) and (LOC106600509 or ENSSSAG00000015083 or ENSSSAG00000073069)
   Evidence: PMID 15060085

422. Transport of Hexadecanedioc Acid by Diffusion
   Hexadecanediocacid [cytosol] ⇌ Hexadecanediocacid [endoplasmic reticulum]
   Evidence: PMID 10331655, 11478366

423. Fatty Acid Activation (C16Dc), Endoplasmatic Reticulum
   ATP + CoA + Hexadecanediocacid → AMP + PPi + Hexadecanedioyl Coenzyme A  (endoplasmic reticulum)
   Genes: ENSSSAG00000067207
   Evidence: PMID 15060085

424. Transport of Hexadecanedioyl Coa
   Hexadecanedioyl Coenzyme A [endoplasmic reticulum] ⇌ Hexadecanedioyl Coenzyme A [cytosol]
   Genes: LOC106586586 or LOC100136409
   Evidence: PMID 20511713, 11859412, 16908521, 8001684

425. Transport of Hexadecanedioyl Coa
   Hexadecanedioyl Coenzyme A [endoplasmic reticulum] → Hexadecanedioyl Coenzyme A [peroxisome]
   Genes: LOC106586586 or LOC100136409
   Evidence: PMID 20511713, 11859412, 16908521, 8001684

426. Fatty Acid Beta Oxidation (C16Dc->C14Dc), Peroxisomal
   CoA + H2O + NAD+ + O2 + Hexadecanedioyl Coenzyme A → acetyl-CoA + H+ + H2O2 + NADH + Tetradecanedioyl Coenzyme A  (peroxisome)
   Genes: (ENSSSAG00000044969 or ENSSSAG00000045640) and (ENSSSAG00000052819 or ehhadh) and (hsd17b4 or ENSSSAG00000078154) and (ENSSSAG00000039321 or LOC100380782)
   Evidence: PMID 15060085, 9827430

427. Fatty Acid Beta Oxidation (C14Dc->C12Dc), Peroxisomal
   CoA + H2O + NAD+ + O2 + Tetradecanedioyl Coenzyme A → acetyl-CoA + H+ + H2O2 + NADH + Dodecanedioyl Coenzyme A  (peroxisome)
   Genes: (ENSSSAG00000044969 or ENSSSAG00000045640) and (ENSSSAG00000052819 or ehhadh) and (hsd17b4 or ENSSSAG00000078154) and (ENSSSAG00000039321 or LOC100380782)
   Evidence: PMID 15060085, 9827430, 12651823

428. Thioesterification of Dodecanedioyl Coenzyme A for Release into Cytosol
   H2O + Dodecanedioyl Coenzyme A → CoA + H+ + Dodecanedioic Acid  (peroxisome)
   Genes: ENSSSAG00000058508 or acot8
   Evidence: PMID 15007068, 18538142

429. Transport of Dodecanedioic Acid by Diffusion
   Dodecanedioic Acid [peroxisome] ⇌ Dodecanedioic Acid [cytosol]

430. Activation of Dodecanedioic Acid
   ATP + CoA + Dodecanedioic Acid → AMP + PPi + Dodecanedioyl Coenzyme A  (cytosol)

431. Fatty Acid Beta Oxidation (C12Dc->C10Dc), Peroxisomal
   CoA + H2O + NAD+ + O2 + Dodecanedioyl Coenzyme A → acetyl-CoA + H+ + H2O2 + NADH + Sebacoyl Coenzyme A  (peroxisome)
   Genes: (ENSSSAG00000044969 or ENSSSAG00000045640) and (ENSSSAG00000052819 or ehhadh) and (hsd17b4 or ENSSSAG00000078154) and (ENSSSAG00000039321 or LOC100380782)
   Evidence: PMID 15060085, 9827430

432. Fatty Acid Beta Oxidation (C10Dc->C8Dc)
   CoA + H2O + NAD+ + O2 + Sebacoyl Coenzyme A → acetyl-CoA + H+ + H2O2 + NADH + Suberyl Coenzyme A  (peroxisome)
   Genes: (ENSSSAG00000044969 or ENSSSAG00000045640) and (ENSSSAG00000052819 or ehhadh) and (hsd17b4 or ENSSSAG00000078154) and (ENSSSAG00000039321 or LOC100380782)
   Evidence: PMID 15060085, 9827430

433. Fatty Acid Beta Oxidation (C8Dc->C6Dc), Peroxisomal
   CoA + H2O + NAD+ + O2 + Suberyl Coenzyme A → acetyl-CoA + H+ + H2O2 + NADH + Adipoyl Coenzyme A  (peroxisome)
   Genes: (ENSSSAG00000044969 or ENSSSAG00000045640) and (ENSSSAG00000052819 or ehhadh) and (hsd17b4 or ENSSSAG00000078154) and (ENSSSAG00000039321 or LOC100380782)
   Evidence: PMID 15060085, 9827430

434. Production of Adipoyl Carnitine
   L-carnitine + Adipoyl Coenzyme A ⇌ CoA + Adipoyl Carnitine  (peroxisome)
   Genes: LOC106576069 or ENSSSAG00000047524 or LOC106606002 or ENSSSAG00000048804 or ENSSSAG00000050280 or LOC106596185
   Evidence: PMID 15060085, 20560540

435. Thioesterification of Adipoyl Coenzyme A for Release into Cytosol
   H2O + Adipoyl Coenzyme A → CoA + H+ + Adipic Acid  (peroxisome)
   Genes: ENSSSAG00000058508 or acot8
   Evidence: PMID 15007068, 18538142

436. Transport into Cytosol (Diffusion)
   Adipic Acid [peroxisome] ⇌ Adipic Acid [cytosol]

437. Activation of Adipic Acid for Formation of Adipoyl Carnitine
   ATP + CoA + Adipic Acid → AMP + PPi + Adipoyl Coenzyme A  (cytosol)

438. Fatty Acid Beta Oxidation (C6Dc->C4Dc), Peroxisomal
   CoA + H2O + NAD+ + O2 + Adipoyl Coenzyme A → acetyl-CoA + H+ + H2O2 + NADH + succinyl-CoA  (peroxisome)
   Genes: (ENSSSAG00000044969 or ENSSSAG00000045640) and (ENSSSAG00000052819 or ehhadh) and (hsd17b4 or ENSSSAG00000078154) and (ENSSSAG00000039321 or LOC100380782)
   Evidence: PMID 15060085, 9827430

439. Production of Succinyl Carnitine
   L-carnitine + succinyl-CoA ⇌ CoA + Succinyl Carnitine  (peroxisome)
   Genes: LOC106576069 or ENSSSAG00000047524 or LOC106606002 or ENSSSAG00000048804 or ENSSSAG00000050280 or LOC106596185
   Evidence: PMID 15060085, 20560540

440. Thioesterification of Succinyl Coenzyme A for Release into Cytosol, EC 3.1.2.3
   H2O + succinyl-CoA → CoA + H+ + succinate  (peroxisome)
   Genes: ENSSSAG00000005380 or LOC106607018 or ENSSSAG00000054447 or ENSSSAG00000056105 or ENSSSAG00000058508 or acot8 or ENSSSAG00000068509
   Evidence: PMID 15007068, 18538142

441. Formation of 3-Hydroxy-Adipoyl Coa, EC 1.3.3.6, 4.2.1.17
   H2O + O2 + Adipoyl Coenzyme A → H2O2 + 3-Hydroxy-Adipoyl Coenzyme A  (peroxisome)
   Genes: ((ENSSSAG00000052819 or ehhadh) and (ENSSSAG00000039321 or LOC100380782)) or ((ENSSSAG00000039321 or LOC100380782) and ENSSSAG00000044971)
   Evidence: PMID 2739576

442. Formation of 3-Hydroxy-Adipate
   H2O + 3-Hydroxy-Adipoyl Coenzyme A → CoA + H+ + 3-Hydroxy-Adipate  (peroxisome)
   Evidence: PMID 2739576

443. Thioesterification of Suberyl Coenzyme A for Release into Cytosol
   H2O + Suberyl Coenzyme A → CoA + H+ + Suberic Acid  (peroxisome)
   Genes: ENSSSAG00000058508 or acot8
   Evidence: PMID 15007068, 18538142

444. Transport of Suberic Acid into Cytosol (Diffusion)
   Suberic Acid [peroxisome] ⇌ Suberic Acid [cytosol]

445. Activation of Suberic Acid for Formation of Suberyl Carnitine
   ATP + CoA + Suberic Acid → AMP + PPi + Suberyl Coenzyme A  (cytosol)

446. Production of Suberyl Carnitine
   L-carnitine + Suberyl Coenzyme A ⇌ CoA + Suberyl Carnitine  (peroxisome)
   Genes: LOC106576069 or ENSSSAG00000047524 or LOC106606002 or ENSSSAG00000048804 or ENSSSAG00000050280 or LOC106596185
   Evidence: PMID 15060085, 20560540

447. Formation of 3-Hydoxy-Suberyl Coa, EC 1.3.3.6, 4.2.1.17
   H2O + O2 + Suberyl Coenzyme A → H2O2 + 3-Hydoxy-Suberyl Coenzyme A  (peroxisome)
   Genes: ((ENSSSAG00000052819 or ehhadh) and (ENSSSAG00000039321 or LOC100380782)) or ((ENSSSAG00000039321 or LOC100380782) and ENSSSAG00000044971)

448. Formation of 3-Hydoxy-Suberic Acid
   H2O + 3-Hydoxy-Suberyl Coenzyme A → CoA + H+ + 3-Hydoxy-Suberic Acid  (peroxisome)

449. Production of Sebacoyl Carnitine
   L-carnitine + Sebacoyl Coenzyme A ⇌ CoA + Sebacoyl Carnitine  (peroxisome)
   Genes: LOC106576069 or ENSSSAG00000047524 or LOC106606002 or ENSSSAG00000048804 or ENSSSAG00000050280 or LOC106596185
   Evidence: PMID 15060085, 20560540

450. Thioesterification of Sebacoylcoa for Release into Cytosol
   H2O + Sebacoyl Coenzyme A → CoA + H+ + Sebacicacid  (peroxisome)
   Genes: ENSSSAG00000058508 or acot8
   Evidence: PMID 15007068, 18538142

451. Formation of 3-Hydroxy-Sebacoyl Coa, EC 1.3.3.6, 4.2.1.17
   H2O + O2 + Sebacoyl Coenzyme A → H2O2 + 3-Hydroxy-Sebacoyl Coenzyme A  (peroxisome)
   Genes: ((ENSSSAG00000052819 or ehhadh) and (ENSSSAG00000039321 or LOC100380782)) or ((ENSSSAG00000039321 or LOC100380782) and ENSSSAG00000044971)
   Evidence: PMID 8295400, 14708889, 1444166

452. Formation of 3-Hydroxy-Sebacic Acid
   H2O + 3-Hydroxy-Sebacoyl Coenzyme A → CoA + H+ + 3-Hydroxy-Sebacic Acid  (peroxisome)
   Evidence: PMID 8295400, 14708889, 1444166

453. Production of Dodecanedioyl Carnitine
   L-carnitine + Dodecanedioyl Coenzyme A ⇌ CoA + Dodecanedioyl Carnitine  (peroxisome)
   Genes: LOC106576069 or ENSSSAG00000047524 or LOC106606002 or ENSSSAG00000048804 or ENSSSAG00000050280 or LOC106596185
   Evidence: PMID 15060085, 20560540

454. Fatty Acid Beta Oxidation (C17->C15), Mitochondrial
   CoA + FAD + H2O + heptadecanoyl-CoA + NAD+ → acetyl-CoA + FADH2 + H+ + NADH + pentadecanoyl-CoA  (mitochondria)
   Genes: (LOC106602820 or ENSSSAG00000079609) and (LOC106611334 or LOC106603767) and hadhb

455. Beta Oxidation of Long Chain Fatty Acid (Odd Chain), EC 1.3.99.3
   6 CoA + 6 FAD + 6 H2O + 6 NAD+ + pentadecanoyl-CoA → 6 acetyl-CoA + 6 FADH2 + 6 H+ + 6 NADH + propanoyl-CoA  (mitochondria)
   Genes: acadm or LOC106563087 or ENSSSAG00000075505
   Evidence: PMID 2565344

456. Fatty Acid Beta Oxidation (C15->C13), Mitochondrial
   CoA + FAD + H2O + NAD+ + pentadecanoyl-CoA → acetyl-CoA + FADH2 + H+ + NADH + Tridecanoyl Coenzyme A  (mitochondria)
   Genes: (LOC106602820 or ENSSSAG00000079609) and (LOC106611334 or LOC106603767) and hadhb

457. Fatty Acid Beta Oxidation (C13->C11), Mitochondrial
   CoA + FAD + H2O + NAD+ + Tridecanoyl Coenzyme A → acetyl-CoA + FADH2 + H+ + NADH + Undecanoyl Coenzyme A  (mitochondria)
   Genes: (LOC106602820 or ENSSSAG00000079609) and (LOC106611334 or LOC106603767) and hadhb

458. Fatty Acid Beta Oxidation (C11->C9), Mitochondrial
   CoA + FAD + H2O + NAD+ + Undecanoyl Coenzyme A → acetyl-CoA + FADH2 + H+ + NADH + Nonanoyl Coenzyme A  (mitochondria)
   Genes: (acaa2 or LOC106585052) and acadm and LOC123744197 and echs1

459. Fatty Acid Beta Oxidation (C9->C7), Mitochondrial
   CoA + FAD + H2O + NAD+ + Nonanoyl Coenzyme A → acetyl-CoA + FADH2 + H+ + NADH + Heptanoyl Coenzyme A  (mitochondria)
   Genes: (acaa2 or LOC106585052) and acadm and LOC123744197 and echs1

460. Fatty Acid Beta Oxidation (C7->C5), Mitochondrial
   CoA + FAD + H2O + NAD+ + Heptanoyl Coenzyme A → acetyl-CoA + FADH2 + H+ + NADH + Pentanoyl Coenzyme A  (mitochondria)
   Genes: (acaa2 or LOC106585052) and acadm and LOC123744197 and echs1

461. Fatty Acid Beta Oxidation (C5->C3), Mitochondrial
   CoA + FAD + H2O + NAD+ + Pentanoyl Coenzyme A → acetyl-CoA + FADH2 + H+ + NADH + propanoyl-CoA  (mitochondria)
   Genes: (LOC106563087 or ENSSSAG00000075505) and (acaa2 or LOC106585052) and LOC123744197 and echs1

462. Fatty Acid Beta Oxidation (C22:5->C22:6), Mitochondrial
   (4Z,7Z,10Z,13Z,16Z)-docosapentaenoyl-CoA + FAD → FADH2 + 2,4,7,10,13,16-Docosahexenoyl Coenzyme A  (mitochondria)
   Genes: LOC106602820 or ENSSSAG00000079609

463. Fatty Acid Beta Oxidation (C22:6->C22:5), Mitochondrial
   H+ + NADPH + 2,4,7,10,13,16-Docosahexenoyl Coenzyme A → NADP+ + 3,7,10,13,16-Docosapentenoyl Coenzyme A  (mitochondria)
   Genes: LOC106580438 or decr1
   Evidence: PMID 7818482

464. Isomerization (C22:5), Mitochondrial
   3,7,10,13,16-Docosapentenoyl Coenzyme A → 2,7,10,13,16-Docosapentenoyl Coenzyme A  (mitochondria)
   Genes: LOC106606271

465. Fatty Acid Beta Oxidation (C22:5->C20:4), Mitochondrial
   CoA + H2O + NAD+ + 2,7,10,13,16-Docosapentenoyl Coenzyme A → acetyl-CoA + H+ + NADH + 5,8,11,14-Eicosatetraenoyl Coenzyme A  (mitochondria)
   Genes: (LOC106611334 or LOC106603767) and hadhb
   Evidence: PMID 20195903, 20490924

466. Fatty Acid Beta Oxidation (C20:4->C18:4), Mitochondrial
   CoA + FAD + H2O + NAD+ + 5,8,11,14-Eicosatetraenoyl Coenzyme A → acetyl-CoA + FADH2 + H+ + NADH + 3,6,9,12-Octadecatetraenoyl Coenzyme A  (mitochondria)
   Genes: (LOC106602820 or ENSSSAG00000079609) and (LOC106611334 or LOC106603767) and hadhb
   Evidence: PMID 20195903, 20490924

467. Isomerization of (C18:4), Mitochondrial
   3,6,9,12-Octadecatetraenoyl Coenzyme A → 2,6,9,12-Octadecatetraenoyl Coenzyme A  (mitochondria)
   Genes: LOC106606271

468. Fatty Acid Beta Oxidation (C18:4->C16:3), Mitochondrial
   CoA + H2O + NAD+ + 2,6,9,12-Octadecatetraenoyl Coenzyme A → acetyl-CoA + H+ + NADH + 4,7,10-Hexadecatrienoyl Coenzyme A  (mitochondria)
   Genes: (LOC106611334 or LOC106603767) and hadhb
   Evidence: PMID 20195903, 20490924

469. Fatty Acid Beta Oxidation (C22:6->C22:7), Mitochondrial
   (4Z,7Z,10Z,13Z,16Z,19Z)-docosahexaenoyl-CoA + FAD → FADH2 + 2,4,7,10,13,16,19-Docosaheptenoyl Coenzyme A  (mitochondria)
   Genes: LOC106602820 or ENSSSAG00000079609

470. Fatty Acid Beta Oxidation (C22:7->C22:6), Mitochondrial
   H+ + NADPH + 2,4,7,10,13,16,19-Docosaheptenoyl Coenzyme A → NADP+ + 3,7,10,13,16,19-Docosahexenoyl Coenzyme A  (mitochondria)
   Genes: LOC106580438 or decr1
   Evidence: PMID 7818482

471. Isomerization (C22:6), Mitochondrial
   3,7,10,13,16,19-Docosahexenoyl Coenzyme A → 2,7,10,13,16,19-Docosahexenoyl Coenzyme A  (mitochondria)
   Genes: LOC106606271

472. Fatty Acid Beta Oxidation (C22:6->C20:5), Mitochondrial
   CoA + H2O + NAD+ + 2,7,10,13,16,19-Docosahexenoyl Coenzyme A → acetyl-CoA + H+ + NADH + 5,8,11,14,17-Eicosapentenoyl Coenzyme A  (mitochondria)
   Genes: (LOC106602820 or ENSSSAG00000079609) and (LOC106611334 or LOC106603767) and hadhb
   Evidence: PMID 20195903, 20490924

473. Fatty Acid Beta Oxidation (C20:5->C18:5), Mitochondrial
   CoA + FAD + H2O + NAD+ + 5,8,11,14,17-Eicosapentenoyl Coenzyme A → acetyl-CoA + FADH2 + H+ + NADH + 3,6,9,12,15-Octadecapentenoyl Coenzyme A  (mitochondria)
   Genes: (LOC106602820 or ENSSSAG00000079609) and (LOC106611334 or LOC106603767) and hadhb
   Evidence: PMID 20195903, 20490924

474. Isomerization (C18:5), Mitochondrial
   3,6,9,12,15-Octadecapentenoyl Coenzyme A → 2,6,9,12,15-Octadecapentenoyl Coenzyme A  (mitochondria)
   Genes: LOC106606271

475. Fatty Acid Beta Oxidation (C18:5->C16:4), Mitochondrial
   CoA + H2O + NAD+ + 2,6,9,12,15-Octadecapentenoyl Coenzyme A → acetyl-CoA + H+ + NADH + 4,7,10,13-Hexadecatetraenoyl Coenzyme A  (mitochondria)
   Genes: (LOC106602820 or ENSSSAG00000079609) and (LOC106611334 or LOC106603767) and hadhb
   Evidence: PMID 20195903, 20490924

476. Hydrolysis of 5, 8, 11, 14, 17-Eicosapentenoylcoa to 5, 8, 11, 14, 17-Eicosapentenoic Acid, EC 3.1.2.2
   H2O + 5,8,11,14,17-Eicosapentenoyl Coenzyme A → CoA + H+ + 5,8,11,14,17-Eicosapentenoic Acid  (mitochondria)
   Genes: ENSSSAG00000005380 or acot7 or LOC106607018 or ENSSSAG00000054447 or ENSSSAG00000056105 or ENSSSAG00000058508 or acot8 or acot13 or ENSSSAG00000068509
   Evidence: PMID 11755680

477. Fatty Acid Beta Oxidation (C24:1->C22:1), Peroxisomal
   (15Z)-tetracosenoyl-CoA + CoA + H2O + NAD+ + O2 → acetyl-CoA + H+ + H2O2 + NADH + 13-Docosenoyl Coenzyme A  (peroxisome)
   Genes: (ENSSSAG00000044969 or ENSSSAG00000045640) and (ENSSSAG00000052819 or ehhadh) and (hsd17b4 or ENSSSAG00000078154) and (ENSSSAG00000039321 or LOC100380782)
   Evidence: PMID 20626744

478. Fatty Acid Beta Oxidation (C22:1->C20:1), Peroxisomal
   CoA + H2O + NAD+ + O2 + 13-Docosenoyl Coenzyme A → acetyl-CoA + H+ + H2O2 + NADH + 11-Eicosenoyl Coenzyme A  (peroxisome)
   Genes: (ENSSSAG00000044969 or ENSSSAG00000045640) and (ENSSSAG00000052819 or ehhadh) and (hsd17b4 or ENSSSAG00000078154) and (ENSSSAG00000039321 or LOC100380782)
   Evidence: PMID 20626744

479. Fatty Acid Beta Xoidation (C20:1->C18:1), Peroxisomal
   CoA + H2O + NAD+ + O2 + 11-Eicosenoyl Coenzyme A → acetyl-CoA + H+ + H2O2 + NADH + 9-Octadecenoyl Coenzyme A  (peroxisome)
   Genes: (ENSSSAG00000044969 or ENSSSAG00000045640) and (ENSSSAG00000052819 or ehhadh) and (hsd17b4 or ENSSSAG00000078154) and (ENSSSAG00000039321 or LOC100380782)
   Evidence: PMID 20626744, 3821403

480. Fatty Acid Beta Xoidation (C18:1->C16:1), Peroxisomal
   CoA + H2O + NAD+ + O2 + 9-Octadecenoyl Coenzyme A → acetyl-CoA + H+ + H2O2 + NADH + 7-Hexadecenoyl Coenzyme A  (peroxisome)
   Genes: (ENSSSAG00000044969 or ENSSSAG00000045640) and (ENSSSAG00000052819 or ehhadh) and (hsd17b4 or ENSSSAG00000078154) and (ENSSSAG00000039321 or LOC100380782)
   Evidence: PMID 10709653, 11296696, 11330072, 16766224, 3821403

481. Fatty Acid Beta Xoidation (C16:1->C14:1), Peroxisomal
   CoA + H2O + NAD+ + O2 + 7-Hexadecenoyl Coenzyme A → acetyl-CoA + H+ + H2O2 + NADH + 5-Tetradecenoyl Coenzyme A  (peroxisome)
   Genes: (ENSSSAG00000044969 or ENSSSAG00000045640) and (ENSSSAG00000052819 or ehhadh) and (hsd17b4 or ENSSSAG00000078154) and (ENSSSAG00000039321 or LOC100380782)
   Evidence: PMID 10709653, 11296696, 11330072, 16766224

482. Fatty Acid Beta Xoidation (C14:1->C12:1), Peroxisomal
   CoA + H2O + NAD+ + O2 + 5-Tetradecenoyl Coenzyme A → (3Z)-dodecenoyl-CoA + acetyl-CoA + H+ + H2O2 + NADH  (peroxisome)
   Genes: (ENSSSAG00000044969 or ENSSSAG00000045640) and (ENSSSAG00000052819 or ehhadh) and (hsd17b4 or ENSSSAG00000078154) and (ENSSSAG00000039321 or LOC100380782)
   Evidence: PMID 10709653, 11296696, 11330072, 16766224

483. Fatty Acid Beta Oxidation (C5->C5Oh), Mitochondrial
   3-methylcrotonyl-CoA + H2O → 3-Hydroxyisovaleryl Coenzyme A  (mitochondria)

484. Transport of 3-Hydroxyisovalerylcoa from Mitochondria into the Cytosol
   3-Hydroxyisovaleryl Coenzyme A [mitochondria] ⇌ 3-Hydroxyisovaleryl Coenzyme A [cytosol]
   Genes: LOC106586586 or LOC100136409
   Evidence: PMID 20511713, 11859412, 16908521, 8001684

485. Fatty Acid Beta Oxidation (C9Br->C7Br), Mitochondrial
   CoA + FAD + H2O + NAD+ + 4,8-Dimethylnonanoyl Coenzyme A → acetyl-CoA + FADH2 + H+ + NADH + 2,6-Dimethyl Heptanoyl Coenzyme A  (mitochondria)
   Evidence: PMID 9469587, 9714723, 11591435

486. Fatty Acid Beta Oxidation Trans (C18:2->C16:2), Mitochondrial
   (6Z,9Z)-octadecadienoyl-CoA + CoA + FAD + H2O + NAD+ → acetyl-CoA + FADH2 + H+ + NADH + Trans7,10-Hexadecadienoyl Coenzyme A  (mitochondria)
   Genes: (LOC106602820 or ENSSSAG00000079609) and (LOC106611334 or LOC106603767) and hadhb
   Evidence: PMID 20195903, 20490924

487. Fatty Acid Beta Oxidation (C16:2->C16:2Oh), Mitochondrial
   FAD + H2O + Trans7,10-Hexadecadienoyl Coenzyme A → FADH2 + 3-Hydroxy Trans7,10-Hexadecadienoyl Coenzyme A  (mitochondria)
   Genes: (LOC106602820 or ENSSSAG00000079609) and (LOC106611334 or LOC106603767)
   Evidence: PMID 21281499

488. Transport of 3-Hydroxy Trans7, 10-Hexadecadienoylcoa from Mitochondria into Cytosol
   3-Hydroxy Trans7,10-Hexadecadienoyl Coenzyme A [mitochondria] ⇌ 3-Hydroxy Trans7,10-Hexadecadienoyl Coenzyme A [cytosol]
   Genes: LOC106586586 or LOC100136409
   Evidence: PMID 20511713, 11859412, 16908521, 8001684

489. Fatty Acid Beta Oxidation Trans (C16:2->C14:2), Mitochondrial
   CoA + FAD + H2O + NAD+ + Trans7,10-Hexadecadienoyl Coenzyme A → acetyl-CoA + FADH2 + H+ + NADH + Trans5,8Tetradecadienoyl Coenzyme A  (mitochondria)
   Genes: (LOC106602820 or ENSSSAG00000079609) and (LOC106611334 or LOC106603767) and hadhb
   Evidence: PMID 20195903, 20490924

490. Fatty Acid Beta Oxidation (C14:2->C14:2Oh), Mitochondrial
   FAD + H2O + Trans5,8Tetradecadienoyl Coenzyme A → FADH2 + 3-Hydroxy Trans5,8Tetradecadienoyl Coenzyme A  (mitochondria)
   Genes: (LOC106602820 or ENSSSAG00000079609) and (LOC106611334 or LOC106603767)
   Evidence: PMID 21281499

491. Transport of 3-Hydroxytetradeca Dienoyl Coenzyme A from Mitochondria into Cytosol
   3-Hydroxy Trans5,8Tetradecadienoyl Coenzyme A [mitochondria] ⇌ 3-Hydroxy Trans5,8Tetradecadienoyl Coenzyme A [cytosol]
   Genes: LOC106586586 or LOC100136409
   Evidence: PMID 20511713, 11859412, 16908521, 8001684

492. Fatty Acid Beta Oxidation Trans (C14:2->C12:2), Mitochondrial
   CoA + FAD + H2O + NAD+ + Trans5,8Tetradecadienoyl Coenzyme A → acetyl-CoA + FADH2 + H+ + NADH + Trans3,6Dodecadienoyl Coenzyme A  (mitochondria)
   Genes: (LOC106602820 or ENSSSAG00000079609) and (LOC106611334 or LOC106603767) and hadhb
   Evidence: PMID 20195903, 20490924

493. Isomerization Trans (C12:2), Mitochondrial
   Trans3,6Dodecadienoyl Coenzyme A → Trans2,6Dodecadienoyl Coenzyme A  (mitochondria)
   Genes: LOC106606271

494. Fatty Acid Beta Oxidation Trans (C12:2->C10:1), Mitochondrial
   CoA + H2O + NAD+ + Trans2,6Dodecadienoyl Coenzyme A → acetyl-CoA + H+ + NADH + Trans4Decenoyl Coenzyme A  (mitochondria)
   Genes: (acaa2 or LOC106585052) and LOC123744197 and echs1
   Evidence: PMID 20195903, 20490924

495. Fatty Acid Beta Oxidation Trans (C10:1->C10:2), Mitochondrial
   FAD + Trans4Decenoyl Coenzyme A → FADH2 + Cis2Trans4Decadienoyl Coenzyme A  (mitochondria)
   Genes: acadm
   Evidence: PMID 15337167

496. Fatty Acid Beta Oxidation Trans (C10:2->C10:1), Mitochondrial
   H+ + NADPH + Cis2Trans4Decadienoyl Coenzyme A → NADP+ + trans-3-decenoyl-CoA  (mitochondria)
   Genes: LOC106580438 or decr1
   Evidence: PMID 7818482

497. Hydrolysis of Trans7, 10-Hexadecadienoylcoa to 7Z, 10Z-Hexadecadienoic Acid, EC 3.1.2.2
   H2O + Trans7,10-Hexadecadienoyl Coenzyme A → CoA + H+ + 7Z,10Z-Hexadecadienoic Acid  (mitochondria)
   Genes: ENSSSAG00000005380 or acot7 or LOC106607018 or ENSSSAG00000054447 or ENSSSAG00000056105 or ENSSSAG00000058508 or acot8 or acot13 or ENSSSAG00000068509
   Evidence: PMID 11755680

498. Transport of Glutaryl Coenzyme A from Mitochondria into Cytosol
   glutaryl-CoA [mitochondria] ⇌ glutaryl-CoA [cytosol]
   Genes: LOC106586586 or LOC100136409
   Evidence: PMID 20511713, 11859412, 16908521, 8001684

499. Transport of Isovaleryl Coenzyme A from Mitochondria into Cytosol
   isovaleryl-CoA [mitochondria] → isovaleryl-CoA [cytosol]
   Genes: LOC106586586 or LOC100136409
   Evidence: PMID 20511713, 11859412, 16908521, 8001684

500. Uptake of Vaccenic Acid
   ATP [cytosol] + cis-vaccenic acid [extracellular] + CoA [cytosol] → AMP [cytosol] + PPi [cytosol] + 11-Octadecenoyl Coenzyme A [cytosol]
   Genes: LOC106606772 or slc27a4 or LOC106568426 or LOC106601642 or ENSSSAG00000059389 or slc27a6 or LOC106571805
   Evidence: PMID 16868315, 17901542, 17495600

501. Activation of Succinate
   ATP + CoA + succinate → AMP + PPi + succinyl-CoA  (cytosol)

502. Transport of Myristoyl Carnitine into Extra Cellular Space
   tetradecenoylcarnitine(5) [cytosol] → tetradecenoylcarnitine(5) [extracellular]

503. Acylcoa Hydrolase, Cis, Cis-11, 14-Eicosadienoyl Coenzyme A, EC 3.1.2.2
   (11Z,14Z)-eicosadienoyl-CoA + H2O → CoA + H+ + Cis,Cis-11,14-Eicosadienoic Acid  (cytosol)

504. Acylcoa Hydrolase, Cytosolic, EC 3.1.2.2
   H2O + hexanoyl-CoA ⇌ CoA + H+ + Hexanoate (N-C6:0)  (cytosol)

505. Hydrolysis of Tetradecadienoyl Coenzyme A to Cis-5, 8-Tetradecadienoic Acid, EC 3.1.2.2
   H2O + Tetradecadienoyl Coenzyme A → CoA + H+ + Cia-5,8, Tetradecadienoic Acid  (cytosol)

506. Hydrolysis of Fatty Acyl Coenzyme A (14:1)
   H2O + Tetradecenoyl Coenzyme A (N-C14:1) → (9E)-tetradecenoic acid + CoA + H+  (cytosol)
   Genes: ENSSSAG00000005380 or LOC106607018 or ENSSSAG00000054447 or ENSSSAG00000056105 or ENSSSAG00000068509

507. Formation of Hexanoic Acid
   H2O + hexanoyl-CoA → CoA + H+ + hexanoic acid  (cytosol)
   Evidence: PMID 8371066

508. Formation of 5-Hydroxy-Hexanoate
   H+ + hexanoic acid + NADPH + O2 → H2O + NADP+ + 5-Hydroxyhexanoic Acid  (cytosol)
   Evidence: PMID 8371066

509. Formation of 7-Hydroxy-Octanoate
   H+ + NADPH + O2 + octanoic acid → H2O + NADP+ + 7-Hydroxy-Octanoate  (cytosol)
   Evidence: PMID 8799296, 2094705

510. Formation of Ethylmalonyl Coa
   butyryl-CoA + CO2 → H+ + Ethylmalonyl Coenzyme A  (cytosol)
   Evidence: PMID 500826, 8283379, 22133302, 8725270

511. Formation of Ethylmalonic Acid
   H2O + Ethylmalonyl Coenzyme A → CoA + H+ + Ethylmalonic Acid  (cytosol)
   Evidence: PMID 500826, 8283379, 22133302, 8725270

512. Formation of Methyl-Succinyl Coa, EC 1.1.1.27
   Ethylmalonyl Coenzyme A → Methyl-Succinyl Coenzyme A  (cytosol)
   Evidence: PMID 8799296, 2094705

513. Formation of Methyl-Succinate
   H2O + Methyl-Succinyl Coenzyme A → CoA + H+ + Methyl-Succinate  (cytosol)
   Evidence: PMID 8799296, 2094705

514. Dehydrogenation of Heptadecanoyl Coa, EC 1.3.8.8
   FAD + heptadecanoyl-CoA → FADH2 + Trans-Delta-2-Heptadecanoyl Coenzyme A  (mitochondria)
   Genes: ENSSSAG00000041671 or acadl

515. Hydrolysis of Heptadecenoyl Coa, EC 3.1.2.2
   H2O + Trans-Delta-2-Heptadecanoyl Coenzyme A → CoA + H+ + Trans-Delta-2-Heptadecanoic Acid  (mitochondria)
   Genes: ENSSSAG00000005380 or acot7 or LOC106607018 or ENSSSAG00000054447 or ENSSSAG00000056105 or ENSSSAG00000058508 or acot8 or acot13 or ENSSSAG00000068509
   Evidence: PMID 11755680

516. Hydrolysis of Trans, Cis, Cis-2, 11, 14-Eicosatrienoyl Coenzyme A to Trans, Cis, Cis-2, 11, 14-Eicosatrienoic Acid, EC 3.1.2.2
   H2O + trans,cis,cis-2,11,14-eicosatrienoyl-CoA → CoA + H+ + Trans,Cis,Cis-2,11,14-Eicosatrienoic Acid  (cytosol)
   Genes: ENSSSAG00000005380 or acot7 or LOC106607018 or acot11b or ENSSSAG00000054447 or ENSSSAG00000056105 or acot13 or ENSSSAG00000068509
   Evidence: PMID 11755680

517. Electron Transfer Flavoprotein
   FADH2 + Electron Transfer Flavoprotein Oxidized → FAD + Electron Transfer Flavoprotein Reduced  (mitochondria)
   Genes: (LOC106605159 or LOC106582677) and (ENSSSAG00000075923 or etfa)
   Evidence: PMID 3170610, 7601336

518. Electron Transfer Flavoprotein-Ubiquinone Oxidoreductase, EC 1.5.5.1
   ubiquinone + Electron Transfer Flavoprotein Reduced → ubiquinol + Electron Transfer Flavoprotein Oxidized  (mitochondria)
   Genes: etfdh or LOC106604511
   Evidence: PMID 10444348, 12049629

Boundary reactions, extracellular, both ways: Cis,Cis-11,14-Eicosadienoic Acid.

Subsystem: Fatty acid oxidation